# Protein degradation > 26S proteasome > regulatory particle > non-ATPase subunits > RPN12 regulatory component

Organism: Chondrus crispus
Source: MapMan bin assignment (Mercator4 X4, Ensembl Plants 39)

Genes assigned to this bin (1):
- CHC_T00002539001 (hypothetical protein)

Identifier: 19.2.2.2.11
Parent bin: Protein degradation > 26S proteasome > regulatory particle > non-ATPase subunits
